A KEGG organism pathway
Organism: Paraneptunicella aestuarii (Prokaryotes > Bacteria > other Gammaproteobacteria > Paraneptunicella)
Projected from a reference pathway through KEGG orthologs, so not all of it need apply to this organism.

Interactions and regulation (reference wiring, genes placed by orthology)
Key: -> activation, -| inhibition, => induced expression, =| repressed expression, --- binding, -+- dissociation, ..> indirect effect, -/- lost interaction, ... state change.
Orthophosphate is linked to phoR (relation type not given)
phoR -> phoB (phosphorylation)
phoB => KIH87_06980 [ALP]/KIH87_06985 [ALP]
Magnesium cation is linked to KIH87_11550 [phoQ] (relation type not given)
KIH87_11550 [phoQ] -> KIH87_11545 [phoP] (phosphorylation)
Polymyxin B is linked to KIH87_11550 [phoQ] (relation type not given)
Potassium cation is linked to envZ (relation type not given)
envZ -> ompR (phosphorylation)
KIH87_17330 [rstB] -> KIH87_17325 [rstA] (phosphorylation)
csrA => KIH87_18160 [barA]
KIH87_18160 [barA] -> uvrY (phosphorylation)
Ubiquinone/Menaquinone/2-Demethylmenaquinone -| arcB
arcB -> arcA/KIH87_00720 [arcA] (phosphorylation)
glnD -> KIH87_06525 [glnB]
KIH87_06525 [glnB] -> glnL
glnL -> glnG/KIH87_15070 [glnG] (phosphorylation)
glnG/KIH87_15070 [glnG] => glnA
Nitrogen is linked to glnL (relation type not given)
KIH87_17585 [rpoN] => KIH87_15465 [pilA]
the complex of KIH87_15865 [cheA]/KIH87_19125 [cheA] + KIH87_05205 [aer] group (KIH87_05205 [aer], KIH87_13315 [aer], KIH87_01700 [mcp], KIH87_02245 [mcp], KIH87_02295 [mcp], KIH87_03250 [mcp], KIH87_05140 [mcp], KIH87_05145 [mcp], KIH87_05665 [mcp], KIH87_06565 [mcp], KIH87_07345 [mcp], KIH87_09415 [mcp], KIH87_09745 [mcp], KIH87_09845 [mcp], KIH87_11055 [mcp], KIH87_13940 [mcp], KIH87_14065 [mcp], KIH87_14975 [mcp], KIH87_15365 [mcp], KIH87_15440 [mcp], KIH87_16045 [mcp], KIH87_16485 [mcp], KIH87_16550 [mcp], KIH87_17805 [mcp], KIH87_18070 [mcp], KIH87_19135 [mcp]) + KIH87_15845 [cheW] group (KIH87_15845 [cheW], KIH87_15850 [cheW], KIH87_19130 [cheW], KIH87_19140 [cheW]) -> cheY group (cheY, KIH87_07230 [cheY], KIH87_14840 [cheY], KIH87_18845 [cheY], KIH87_19120 [cheY]); KIH87_15860 [cheB]/KIH87_19165 [cheB]; KIH87_03190 [cheV]/KIH87_03700 [cheV] (phosphorylation)
KIH87_15860 [cheB]/KIH87_19165 [cheB] -| KIH87_05205 [aer] group (demethylation)
KIH87_03705 [cheR]/KIH87_19155 [cheR] -> KIH87_05205 [aer] group (methylation)
KIH87_15985 [flrA] => KIH87_15980 [flrB]
KIH87_15980 [flrB] -> KIH87_15975 [flrC] (phosphorylation)
KIH87_17585 [rpoN] => KIH87_15980 [flrB]
KIH87_17830 [regB] -> KIH87_17825 [regA] (phosphorylation)
KIH87_17825 [regA] => petA; KIH87_17390 [CYTB]; KIH87_17385 [CYC1]; ccoN; ccoO; KIH87_10120 [ccoQ]; ccoP; KIH87_06620 [cydA]; cydB; cydX
KIH87_07245 [hsbR] -| KIH87_07240 [hsbA] (phosphorylation)
KIH87_07240 [hsbA] -| flgM
flgM -| KIH87_12760 [fliA]/KIH87_15880 [fliA]

Genes
phoR (KIH87_15110): phosphate regulon sensor histidine kinase PhoR [K07636; EC 2.7.13.3]
phoB (KIH87_15115): phosphate regulon transcriptional regulator PhoB [K07657]
KIH87_06980: alkaline phosphatase [K01077; EC 3.1.3.1]
KIH87_06985: alkaline phosphatase [K01077; EC 3.1.3.1]
KIH87_06255: alkaline phosphatase D family protein [K01113; EC 3.1.3.1]
KIH87_15105: phosphate ABC transporter substrate-binding protein [K02040]
KIH87_11550: ATPase [K07637; EC 2.7.13.3]
KIH87_11545: response regulator transcription factor [K07660]
envZ (KIH87_00640): two-component system sensor histidine kinase EnvZ [K07638; EC 2.7.13.3]
ompR (KIH87_00645): two-component system response regulator OmpR [K07659]
KIH87_17330: hypothetical protein [K07639; EC 2.7.13.3]
KIH87_17325: response regulator [K07661]
KIH87_18525: TolC family protein [K07796]
KIH87_18520: efflux RND transporter periplasmic adaptor subunit [K07798]
KIH87_18515: efflux RND transporter permease subunit [K07787]
uraH (KIH87_10265): hydroxyisourate hydrolase [K07127; EC 3.5.2.17]
msrP (KIH87_08175): protein-methionine-sulfoxide reductase catalytic subunit MsrP [K07147; EC 1.8.-.-]
msrQ (KIH87_08170): protein-methionine-sulfoxide reductase heme-binding subunit MsrQ [K17247]
KIH87_03780: flagellin FliC [K02406]
KIH87_03785: flagellin FliC [K02406]
KIH87_03790: flagellin FliC [K02406]
KIH87_03795: flagellin FliC [K02406]
KIH87_15995: flagellin [K02406]
KIH87_12760: sigma-70 family RNA polymerase sigma factor [K02405]
KIH87_15880: RNA polymerase sigma factor FliA [K02405]
pomA (KIH87_12500): flagellar motor protein PomA [K02556]
arcB (KIH87_17555): aerobic respiration two-component sensor histidine kinase ArcB [K07648; EC 2.7.13.3]
KIH87_00720: response regulator transcription factor [K07773]
arcA (KIH87_01720): two-component system response regulator ArcA [K07773]
KIH87_00395: COX15/CtaA family protein [K02259; EC 1.17.99.9]
dnaA (KIH87_00005): chromosomal replication initiator protein DnaA [K02313]
KIH87_17980: NAD-dependent malic enzyme [K00027; EC 1.1.1.38]
KIH87_14280: ATP-binding cassette domain-containing protein [K09697; EC 7.2.2.4]
KIH87_14275: ABC transporter permease [K09696]
KIH87_01005: response regulator transcription factor [K07684]
KIH87_18160: response regulator [K07678; EC 2.7.13.3]
uvrY (KIH87_11165): UvrY/SirA/GacA family response regulator transcription factor [K07689]
csrA (KIH87_14740): carbon storage regulator CsrA [K03563]
KIH87_02145: beta-lactamase family protein [K01467; EC 3.5.2.6]
glnD (KIH87_04920): [protein-PII] uridylyltransferase [K00990; EC 2.7.7.59]
KIH87_06525: P-II family nitrogen regulator [K04751]
glnL (KIH87_17460): nitrogen regulation protein NR(II) [K07708; EC 2.7.13.3]
KIH87_15070: sigma 54-interacting transcriptional regulator [K07712]
glnG (KIH87_17455): nitrogen regulation protein NR(I) [K07712]
glnA (KIH87_17470): glutamate--ammonia ligase [K01915; EC 6.3.1.2]
KIH87_07940: acetyl-CoA C-acetyltransferase [K00626; EC 2.3.1.9]
KIH87_13445: acetyl-CoA C-acetyltransferase [K00626; EC 2.3.1.9]
KIH87_17585: RNA polymerase factor sigma-54 [K03092]
KIH87_15465: prepilin-type N-terminal cleavage/methylation domain-containing protein [K02650]
KIH87_09965: sigma-54-dependent Fis family transcriptional regulator [K07715]
KIH87_03705: protein-glutamate O-methyltransferase CheR [K00575; EC 2.1.1.80]
KIH87_19155: protein-glutamate O-methyltransferase CheR [K00575; EC 2.1.1.80]
KIH87_01700: methyl-accepting chemotaxis protein [K03406]
KIH87_02245: Cache 3/Cache 2 fusion domain-containing protein [K03406]
KIH87_02295: methyl-accepting chemotaxis protein [K03406]
KIH87_03250: methyl-accepting chemotaxis protein [K03406]
KIH87_05140: PAS domain S-box protein [K03406]
KIH87_05145: methyl-accepting chemotaxis protein [K03406]
KIH87_05665: methyl-accepting chemotaxis protein [K03406]
KIH87_06565: methyl-accepting chemotaxis protein [K03406]
KIH87_07345: methyl-accepting chemotaxis protein [K03406]
KIH87_09415: methyl-accepting chemotaxis protein [K03406]
KIH87_09745: methyl-accepting chemotaxis protein [K03406]
KIH87_09845: PAS domain-containing methyl-accepting chemotaxis protein [K03406]
KIH87_11055: HAMP domain-containing protein [K03406]
KIH87_13940: methyl-accepting chemotaxis protein [K03406]
KIH87_14065: methyl-accepting chemotaxis protein [K03406]
KIH87_14975: methyl-accepting chemotaxis protein [K03406]
KIH87_15365: methyl-accepting chemotaxis protein [K03406]
KIH87_15440: methyl-accepting chemotaxis protein [K03406]
KIH87_16045: methyl-accepting chemotaxis protein [K03406]
KIH87_16485: hypothetical protein [K03406]
KIH87_16550: methyl-accepting chemotaxis protein [K03406]
KIH87_17805: methyl-accepting chemotaxis protein [K03406]
KIH87_18070: methyl-accepting chemotaxis protein [K03406]
KIH87_19135: PAS domain-containing protein [K03406]
KIH87_05205: methyl-accepting chemotaxis protein [K03776]
KIH87_13315: methyl-accepting chemotaxis protein [K03776]
KIH87_15845: chemotaxis protein CheW [K03408]
KIH87_15850: chemotaxis protein CheW [K03408]
KIH87_19130: chemotaxis protein CheW [K03408]
KIH87_19140: purine-binding chemotaxis protein CheW [K03408]
KIH87_15865: chemotaxis protein CheA [K03407; EC 2.7.13.3]
KIH87_19125: chemotaxis protein CheA [K03407; EC 2.7.13.3]
KIH87_07230: response regulator [K03413]
KIH87_14840: response regulator [K03413]
cheY (KIH87_15875): chemotaxis response regulator CheY [K03413]
KIH87_18845: response regulator [K03413]
KIH87_19120: response regulator [K03413]
KIH87_15860: chemotaxis response regulator protein-glutamate methylesterase [K03412; EC 3.1.1.61, 3.5.1.44]
KIH87_19165: chemotaxis response regulator protein-glutamate methylesterase [K03412; EC 3.1.1.61, 3.5.1.44]
KIH87_03190: chemotaxis protein CheV [K03415]
KIH87_03700: chemotaxis protein CheV [K03415]
KIH87_01015: TRAP transporter substrate-binding protein [K11688]
dctP (KIH87_04180): TRAP transporter substrate-binding protein DctP [K11688]
dctP (KIH87_11450): TRAP transporter substrate-binding protein DctP [K11688]
KIH87_01020: TRAP transporter small permease subunit [K11689]
KIH87_04170: TRAP transporter small permease subunit [K11689]
KIH87_11445: TRAP transporter small permease [K11689]
KIH87_01025: TRAP transporter large permease subunit [K11690]
KIH87_04175: TRAP transporter large permease subunit [K11690]
KIH87_11440: TRAP transporter large permease subunit [K11690]
KIH87_15985: sigma-54-dependent Fis family transcriptional regulator [K10941]
KIH87_15980: PAS domain-containing protein [K10942; EC 2.7.13.3]
KIH87_15975: sigma-54-dependent Fis family transcriptional regulator [K10943]
crp (KIH87_18495): cAMP-activated global transcriptional regulator CRP [K10914]
KIH87_17830: HAMP domain-containing histidine kinase [K15011; EC 2.7.13.3]
KIH87_17825: response regulator [K15012]
petA (KIH87_17395): ubiquinol-cytochrome c reductase iron-sulfur subunit [K00411; EC 7.1.1.8]
KIH87_17390: cytochrome b N-terminal domain-containing protein [K00412]
KIH87_17385: cytochrome c1 [K00413]
ccoN (KIH87_10110): cytochrome-c oxidase, cbb3-type subunit I [K00404; EC 7.1.1.9]
ccoO (KIH87_10115): cytochrome-c oxidase, cbb3-type subunit II [K00405]
KIH87_10120: cbb3-type cytochrome c oxidase subunit 3 [K00407]
ccoP (KIH87_10125): cytochrome-c oxidase, cbb3-type subunit III [K00406]
KIH87_06620: cytochrome ubiquinol oxidase subunit I [K00425; EC 7.1.1.7]
cydB (KIH87_06615): cytochrome d ubiquinol oxidase subunit II [K00426; EC 7.1.1.7]
cydX (KIH87_06610): cytochrome bd-I oxidase subunit CydX [K00424; EC 7.1.1.7]
tolC (KIH87_02880): outer membrane channel protein TolC [K12340]
KIH87_04565: SLBB domain-containing protein [K01991]
KIH87_09065: low molecular weight phosphotyrosine protein phosphatase [K25307; EC 3.1.3.48]
wecB (KIH87_04570): UDP-N-acetylglucosamine 2-epimerase (non-hydrolyzing) [K01791; EC 5.1.3.14]
wecC (KIH87_04575): UDP-N-acetyl-D-mannosamine dehydrogenase [K02472; EC 1.1.1.336]
KIH87_08685: FecR domain-containing protein [K07165]
KIH87_07245: fused response regulator/phosphatase [K20977]
KIH87_07240: STAS domain-containing protein [K20978]
flgM (KIH87_03690): flagellar biosynthesis anti-sigma factor FlgM [K02398]

Name of this pathway: Two-component system - Paraneptunicella aestuarii
KEGG pathway paew02020
Class: Environmental Information Processing > Signal transduction
